Organism: Trifolium pratense
Source: MapMan bin assignment (PLAZA 5.0)

Demethylase (2):
TPR.G2062, TPR.G38850

Demethylase (2):
TPR.G13297, TPR.G32822

MapMan bin: RNA processing > RNA modification > mRNA methylation > N6-methyladenosine demethylation
Identifier: 16.5.8.3
Parent bin: RNA processing > RNA modification > mRNA methylation
Child terms with annotated genes: RNA processing > RNA modification > mRNA methylation > N6-methyladenosine demethylation > demethylase (ALKBH9) (2); RNA processing > RNA modification > mRNA methylation > N6-methyladenosine demethylation > demethylase (ALKBH10) (2)
